One subsystem of Path2Models BMID000000140564, a genome-scale metabolic model of Phytophthora infestans (strain T30-4): 2 reactions and 3 genes.
The model assigns no subsystems; reactions are grouped by the KEGG pathway of their KEGG reaction, so a group may be only a fragment of its pathway. Arrows are two-way because the pipeline did not curate directions.

1. L-Phenylalanine:2-oxoglutarate aminotransferase, EC 2.6.1.1, 2.6.1.24, 2.6.1.42, 2.6.1.5, 2.6.1.57, 2.6.1.58, 2.6.1.60, 2.6.1.7, 2.6.1.9
   2-oxoglutarate + L-phenylalanine ⇌ keto-phenylpyruvate + L-glutamate  (intracellular)
   Genes: PITG_03620 or PITG_03427 or PITG_02256

2. L-phenylalanine:pyruvate aminotransferase, EC 2.6.1.58
   pyruvate + L-phenylalanine ⇌ keto-phenylpyruvate + L-alanine zwitterion  (intracellular)
   Genes: PITG_02256 or PITG_03427 or PITG_03620

Genes: PITG_03620, PITG_03427, PITG_02256

Subsystem: Tropane, piperidine and pyridine alkaloid biosynthesis